Monobactam biosynthesis - Nonlabens marinus
KEGG pathway nmf00261
Organism: Nonlabens marinus (Prokaryotes > Bacteria > Bacteroidota > Nonlabens)
The steps and any description are KEGG's general ones. This genome's genes are matched to them by orthology.
Only part of this genome's gene assignments is listed here.
Class: Metabolism > Biosynthesis of other secondary metabolites

Reactions
- L-Aspartate => 4-Phospho-L-aspartate. ATP + L-Aspartate <=> ADP + 4-Phospho-L-aspartate (R00480, EC 2.7.2.4). Catalysed by aspartate kinase: NMS_0458.
- Pyruvate + L-Aspartate 4-semialdehyde => (2S,4S)-4-Hydroxy-2,3,4,5-tetrahydrodipicolinate. L-Aspartate 4-semialdehyde + Pyruvate <=> (2S,4S)-4-Hydroxy-2,3,4,5-tetrahydrodipicolinate + H2O (R10147, EC 4.3.3.7). Catalysed by 4-hydroxy-tetrahydrodipicolinate synthase: NMS_1870.
- (2S,4S)-4-Hydroxy-2,3,4,5-tetrahydrodipicolinate => 2,3,4,5-Tetrahydrodipicolinate. 2,3,4,5-Tetrahydrodipicolinate + NAD+ + H2O <=> (2S,4S)-4-Hydroxy-2,3,4,5-tetrahydrodipicolinate + NADH + H+ (R04198, EC 1.17.1.8). Catalysed by 4-hydroxy-tetrahydrodipicolinate reductase: NMS_2411.
- (2S,4S)-4-Hydroxy-2,3,4,5-tetrahydrodipicolinate => 2,3,4,5-Tetrahydrodipicolinate. 2,3,4,5-Tetrahydrodipicolinate + NADP+ + H2O <=> (2S,4S)-4-Hydroxy-2,3,4,5-tetrahydrodipicolinate + NADPH + H+ (R04199, EC 1.17.1.8). Catalysed by 4-hydroxy-tetrahydrodipicolinate reductase: NMS_2411.

Other genes on the map
- NMS_0783: aspartate-semialdehyde dehydrogenase [K00133; EC 1.2.1.11]
